Tetrahydrofolate interconversion in Lachnellula occidentalis

Class: One-carbon metabolism. Proteins placed by automatic annotation (unreviewed entries).

Member: glycine hydroxymethyltransferase (EC 2.1.2.1). Genes: for (LOCC1_G002794, A0A8H8S5A3), cbs-2 (LOCC1_G000520, A0A8H8S7L7)
  (6R)-5,10-methylene-5,6,7,8-tetrahydrofolate + glycine + H2O = (6S)-5,6,7,8-tetrahydrofolate + L-serine [RHEA:15481]
Other members. Genes: met9 (LOCC1_G007145, A0A8H8RL00), SPBC839.16 (LOCC1_G001638, A0A8H8S6J8), met11 (LOCC1_G001880, A0A8H8S9L1)
